Protein degradation > peptide tagging > Related-to-Ubiquitin (RUB/NEDD8)-anchor modification (neddylation) > RUB activating E1 complex
Galdieria sulphuraria, MapMan bin assignment (Mercator4 X4, Ensembl Plants 39)

Identifier: 19.4.3.3
Parent bin: Protein degradation > peptide tagging > Related-to-Ubiquitin (RUB/NEDD8)-anchor modification (neddylation)
Child terms with annotated genes: Protein degradation > peptide tagging > Related-to-Ubiquitin (RUB/NEDD8)-anchor modification (neddylation) > RUB activating E1 complex > large component (ECR1) (1); Protein degradation > peptide tagging > Related-to-Ubiquitin (RUB/NEDD8)-anchor modification (neddylation) > RUB activating E1 complex > small component (AXR1/AXL) (1)

Protein degradation > peptide tagging > Related-to-Ubiquitin (RUB/NEDD8)-anchor modification (neddylation) > RUB activating E1 complex > large component (ECR1) (1):
- Gasu_48770 (ubiquitin-activating enzyme E1 C)

Protein degradation > peptide tagging > Related-to-Ubiquitin (RUB/NEDD8)-anchor modification (neddylation) > RUB activating E1 complex > small component (AXR1/AXL) (1):
- Gasu_43570 (NEDD8-activating enzyme E1 regulatory subunit, putative)
